XMP biosynthesis via salvage pathway in Sodaliphilus pleomorphus

Class: Purine metabolism. Proteins placed by automatic annotation (unreviewed entries).

Sub-pathway: XMP from xanthine
Step 1 of 1: xanthine phosphoribosyltransferase (EC 2.4.2.22). Genes: xpt (FYJ29_12685, A0A6L5XGJ1)
  XMP + diphosphate = xanthine + 5-phospho-alpha-D-ribose 1-diphosphate [RHEA:10800]
